One subsystem of EMBL GEMs Mycobacterium riyadhense DSM 45176, a genome-scale metabolic model of Mycobacterium riyadhense DSM 45176: 11 reactions and 12 genes.
The model file names no subsystems; reactions are grouped by the subsystem or pathway that their identifiers have in BiGG, VMH, KEGG or MetaCyc, so a group may be only a fragment of its pathway.

- Allantoate + H2O ⇌ (-)-Ureidoglycolate + Urea in the cytosol. Allantoate amidinohydrolase  reversible (EC 3.5.3.4), no gene assigned.
- ATP + Alpha-D-Ribose 5-phosphate ⇌ AMP + H+ + 5-Phospho-alpha-D-ribose 1-diphosphate in the cytosol. Phosphoribosylpyrophosphate synthetase (EC 2.7.6.1), encoded by AADZ78_RS21530.
- ATP + 5-Phospho-alpha-D-ribose 1-diphosphate → Diphosphate + 1-(5-Phosphoribosyl)-ATP in the cytosol. ATP phosphoribosyltransferase (EC 2.4.2.17), encoded by hisG.
- H2O + 1-(5-Phosphoribosyl)-ATP → H+ + Diphosphate + 1-(5-Phosphoribosyl)-AMP in the cytosol. Phosphoribosyl-ATP pyrophosphatase (EC 3.6.1.31), encoded by AADZ78_RS16155.
- H2O + 1-(5-Phosphoribosyl)-AMP → 1-(5-Phosphoribosyl)-5-[(5-phosphoribosylamino)methylideneamino]imidazole-4-carboxamide in the cytosol. Phosphoribosyl-AMP cyclohydrolase (EC 3.5.4.19), encoded by hisI.
- 1-(5-Phosphoribosyl)-5-[(5-phosphoribosylamino)methylideneamino]imidazole-4-carboxamide ⇌ 5-[(5-phospho-1-deoxyribulos-1-ylamino)methylideneamino]-1-(5-phosphoribosyl)imidazole-4-carboxamide in the cytosol. 1-(5-phosphoribosyl)-5-[(5-phosphoribosylamino)methylideneamino)imidazole-4-carboxamide isomerase (EC 5.3.1.16), encoded by priA.
- L-Glutamine + 5-[(5-phospho-1-deoxyribulos-1-ylamino)methylideneamino]-1-(5-phosphoribosyl)imidazole-4-carboxamide → 5-Amino-1-(5-Phospho-D-ribosyl)imidazole-4-carboxamide + D-erythro-1-(Imidazol-4-yl)glycerol 3-phosphate + L-Glutamate + H+ in the cytosol. Imidazole-glycerol-3-phosphate synthase (EC 4.1.3.-), encoded by hisF.
- D-erythro-1-(Imidazol-4-yl)glycerol 3-phosphate → H2O + 3-(Imidazol-4-yl)-2-oxopropyl phosphate in the cytosol. Imidazoleglycerol-phosphate dehydratase (EC 4.2.1.19), encoded by hisB.
- L-Glutamate + 3-(Imidazol-4-yl)-2-oxopropyl phosphate → 2-Oxoglutarate + L-Histidinol phosphate in the cytosol. Histidinol-phosphate transaminase (EC 2.6.1.9), encoded by cobC or AADZ78_RS11930 or AADZ78_RS26330.
- H2O + L-Histidinol phosphate → L-Histidinol + Phosphate in the cytosol. Histidinol-phosphatase (EC 3.1.3.15), encoded by hisN.
- H2O + L-Histidinol + 2 NAD+ → 3 H+ + L-Histidine + 2 NADH in the cytosol. Histidinol dehydrogenase (EC 1.1.1.23), encoded by WP_085251898.1.

Subsystem: Histidine metabolism